Glutathione biosynthesis in Fulvimonas soli

Class: Sulfur metabolism. Proteins placed by automatic annotation (unreviewed entries).

Sub-pathway: glutathione from L-cysteine and L-glutamate
Step 2 of 2: glutathione synthase (EC 6.3.2.3). Genes: gshB (C7456_11038, A0A316HX75)
  gamma-L-glutamyl-L-cysteine + glycine + ATP = glutathione + ADP + phosphate + H(+) [RHEA:13557]
